Organism: Aeromicrobium flavum. Proteins placed by automatic annotation (unreviewed entries).

Other members. Genes: efp (AFL01nite_03920, A0A512HRI5)

Pathway: polypeptide chain elongation (protein biosynthesis) in Aeromicrobium flavum.
